One subsystem of EMBL GEMs Kibdelosporangium phytohabitans KLBMP1111, a genome-scale metabolic model of Kibdelosporangium phytohabitans KLBMP1111: 3 reactions and 1 gene.
The model file names no subsystems; reactions are grouped by the subsystem or pathway that their identifiers have in BiGG, VMH, KEGG or MetaCyc, so a group may be only a fragment of its pathway.

reaction | equation | compartment | EC | gene rule | PMID
D-glucarate transport via proton symport, reversible | D-Glucarate [extracellular space] + H+ [extracellular space] <-> D-Glucarate [cytosol] + H+ [cytosol] | several | - | - | -
3-hydroxycinnamic acid transport via proton symport, reversible | 3-hydroxycinnamic acid [extracellular space] + H+ [extracellular space] <-> 3-hydroxycinnamic acid [cytosol] + H+ [cytosol] | several | - | WP_054296521.1 | -
3-(3-hydroxyphenyl)propionate transport via proton symport, reversible | 3-(3-hydroxy-phenyl)propionate [extracellular space] + H+ [extracellular space] <-> 3-(3-hydroxy-phenyl)propionate [cytosol] + H+ [cytosol] | several | - | WP_054296521.1 | -

Subsystem: Putative Transporters